Organism: Rattus norvegicus (translated from human by orthology)
Evidence: text mining, prediction, high-throughput screens or automatic expansion of pathway diagrams; not curated as such by hand

Text-mined or predicted regulation:
- A0A8I6G4B8 acts on [this gene product] [REACH, Sparser; PMID 19854158, 24347342, 26064897, 27044659]
- Ins1 (Insulin-1) acts on [this gene product] [REACH, Sparser; PMID 19854158, 24347342, 26064897, 27044659]
- Pbx1 acts on [this gene product] [REACH; PMID 32169072]
- A0A0G2JSI8 induces transcription of [this gene product] [ExTRI; PMID 16964284, 18487222, 22179832]
- Tp53 (Cellular tumor antigen p53) induces transcription of [this gene product] [ExTRI; PMID 14500729, 16918502, 21829624]
- Esr1 induces transcription of [this gene product] [ExTRI; PMID 17932104]
- Hsf1 induces transcription of [this gene product] [ExTRI; PMID 21155232]
- Transcription factors without a cited paper, each regulates transcription of [this gene product]: A0A8I5ZMQ8 [ENCODE-proximal, PAZAR, DoRothEA confidence D]; A6IHU9, Ets1, Fos, Foxa1, Mitf, Runx1, Tfap2c [PAZAR, DoRothEA confidence D]; A6IYS9 [HOCOMOCO, ReMap, DoRothEA confidence C]; Mbd1, Sox9 [ReMap, DoRothEA confidence D]; Six5 [ENCODE-proximal]

Target: Phb1l2
Identifier: A0A8I5ZUY9